Pathway: Exopolysaccharide biosynthesis - Ostreococcus lucimarinus
KEGG pathway olu00543
Organism: Ostreococcus lucimarinus (Eukaryotes > Plants > Green algae > Mamiellophyceae)
The steps and any description are KEGG's general ones. This genome's genes are matched to them by orthology.
Class: Metabolism > Glycan biosynthesis and metabolism

Extracellular polysaccharides or exopolysaccharides (EPS) are diverse macromolecules synthesized by microorganisms and secreted into the surrounding environment. Major parts of biofilms for bacterial communities are formed by exopolysaccharides, such as colonic acid, alginate, Psl polysaccharide, poly-N-acetyl-glucosamine and vibrio polysaccharide. Other examples of EPSs include amylovoran and stewartan in plant-pathogenic bacteria, as well as industrially used xanthan.

Genes
OSTLU_5580: predicted protein [K00640; EC 2.3.1.30]
SAT1 (OSTLU_87889): serine acetyl transferase [K00640; EC 2.3.1.30]
OSTLU_44289: predicted protein [K00640; EC 2.3.1.30]
